A KEGG organism pathway
Organism: Salvia splendens (scarlet sage) (Eukaryotes > Plants > Eudicots > Mint family)
Derived from the reference map by orthology, which does not show that the pathway is active here.

Reaction sequence 1:
Step 1: Palmitoyl-CoA => trans-Hexadec-2-enoyl-CoA. Palmitoyl-CoA + FAD <=> trans-Hexadec-2-enoyl-CoA + FADH2 (R01279, EC 1.3.3.6, 1.3.8.7). Catalysed by acyl-CoA oxidase: 121746930, 121755586, 121758986, 121759975, 121766045, 121792097, 121796146, 121799893; acyl-CoA dehydrogenase: 121768568, 121772570.
Step 2: trans-Hexadec-2-enoyl-CoA <=> (S)-3-Hydroxyhexadecanoyl-CoA. (S)-3-Hydroxyhexadecanoyl-CoA <=> trans-Hexadec-2-enoyl-CoA + H2O (R04738, EC 4.2.1.17). Catalysed by enoyl-CoA hydratase: 121796060, 121801444; enoyl-CoA hydratase/3-hydroxyacyl-CoA dehydrogenase: 121747970, 121751668, 121769224, 121771471, 121798565, 121804796.
Step 3: (S)-3-Hydroxyhexadecanoyl-CoA <=> 3-Oxopalmitoyl-CoA. (S)-3-Hydroxyhexadecanoyl-CoA + NAD+ <=> 3-Oxopalmitoyl-CoA + NADH + H+ (R04737, EC 1.1.1.211, 1.1.1.35). Catalysed by enoyl-CoA hydratase/3-hydroxyacyl-CoA dehydrogenase: 121747970, 121751668, 121769224, 121771471, 121798565, 121804796.
Step 4: 3-Oxopalmitoyl-CoA <=> Tetradecanoyl-CoA + Acetyl-CoA. Tetradecanoyl-CoA + Acetyl-CoA <=> CoA + 3-Oxopalmitoyl-CoA (R03991, EC 2.3.1.16). Catalysed by acetyl-CoA acyltransferase 1: 121794487, 121797446, 121799719, 121801304, 121804481, 121805830, 121807436, 121808609.
Step 5: Tetradecanoyl-CoA => trans-Tetradec-2-enoyl-CoA. Tetradecanoyl-CoA + FAD <=> trans-Tetradec-2-enoyl-CoA + FADH2 (R03990, EC 1.3.3.6, 1.3.8.7). Catalysed by acyl-CoA oxidase: 121746930, 121755586, 121758986, 121759975, 121766045, 121792097, 121796146, 121799893; acyl-CoA dehydrogenase: 121768568, 121772570.
Step 6: trans-Tetradec-2-enoyl-CoA <=> (S)-3-Hydroxytetradecanoyl-CoA. (S)-3-Hydroxytetradecanoyl-CoA <=> trans-Tetradec-2-enoyl-CoA + H2O (R04740, EC 4.2.1.17). Catalysed by enoyl-CoA hydratase: 121796060, 121801444; enoyl-CoA hydratase/3-hydroxyacyl-CoA dehydrogenase: 121747970, 121751668, 121769224, 121771471, 121798565, 121804796.
Step 7: (S)-3-Hydroxytetradecanoyl-CoA <=> 3-Oxotetradecanoyl-CoA. (S)-3-Hydroxytetradecanoyl-CoA + NAD+ <=> 3-Oxotetradecanoyl-CoA + NADH (R04739, EC 1.1.1.211, 1.1.1.35). Catalysed by enoyl-CoA hydratase/3-hydroxyacyl-CoA dehydrogenase: 121747970, 121751668, 121769224, 121771471, 121798565, 121804796.
Step 8: 3-Oxotetradecanoyl-CoA <=> Lauroyl-CoA + Acetyl-CoA. Lauroyl-CoA + Acetyl-CoA <=> CoA + 3-Oxotetradecanoyl-CoA (R03858, EC 2.3.1.16). Catalysed by acetyl-CoA acyltransferase 1: 121794487, 121797446, 121799719, 121801304, 121804481, 121805830, 121807436, 121808609.
Step 9: Lauroyl-CoA => 2-trans-Dodecenoyl-CoA. Lauroyl-CoA + FAD <=> 2-trans-Dodecenoyl-CoA + FADH2 (R03857, EC 1.3.3.6, 1.3.8.7). Catalysed by acyl-CoA oxidase: 121746930, 121755586, 121758986, 121759975, 121766045, 121792097, 121796146, 121799893; acyl-CoA dehydrogenase: 121768568, 121772570.
Step 10: 2-trans-Dodecenoyl-CoA <=> (S)-3-Hydroxydodecanoyl-CoA. (S)-3-Hydroxydodecanoyl-CoA <=> 2-trans-Dodecenoyl-CoA + H2O (R04170, EC 4.2.1.17). Catalysed by enoyl-CoA hydratase: 121796060, 121801444; enoyl-CoA hydratase/3-hydroxyacyl-CoA dehydrogenase: 121747970, 121751668, 121769224, 121771471, 121798565, 121804796.
Step 11: (S)-3-Hydroxydodecanoyl-CoA <=> 3-Oxododecanoyl-CoA. (S)-3-Hydroxydodecanoyl-CoA + NAD+ <=> 3-Oxododecanoyl-CoA + NADH + H+ (R04741, EC 1.1.1.211, 1.1.1.35). Catalysed by enoyl-CoA hydratase/3-hydroxyacyl-CoA dehydrogenase: 121747970, 121751668, 121769224, 121771471, 121798565, 121804796.
Step 12: 3-Oxododecanoyl-CoA <=> Decanoyl-CoA + Acetyl-CoA. Decanoyl-CoA + Acetyl-CoA <=> CoA + 3-Oxododecanoyl-CoA (R04742, EC 2.3.1.16). Catalysed by acetyl-CoA acyltransferase 1: 121794487, 121797446, 121799719, 121801304, 121804481, 121805830, 121807436, 121808609.
Step 13: Decanoyl-CoA => trans-Dec-2-enoyl-CoA. Decanoyl-CoA + FAD <=> trans-Dec-2-enoyl-CoA + FADH2 (R04754, EC 1.3.3.6, 1.3.8.7). Catalysed by acyl-CoA oxidase: 121746930, 121755586, 121758986, 121759975, 121766045, 121792097, 121796146, 121799893; acyl-CoA dehydrogenase: 121768568, 121772570.
Step 14: trans-Dec-2-enoyl-CoA <=> (S)-Hydroxydecanoyl-CoA. (S)-Hydroxydecanoyl-CoA <=> trans-Dec-2-enoyl-CoA + H2O (R04744, EC 4.2.1.17). Catalysed by enoyl-CoA hydratase: 121796060, 121801444; enoyl-CoA hydratase/3-hydroxyacyl-CoA dehydrogenase: 121747970, 121751668, 121769224, 121771471, 121798565, 121804796.
Step 15: (S)-Hydroxydecanoyl-CoA <=> 3-Oxodecanoyl-CoA. (S)-Hydroxydecanoyl-CoA + NAD+ <=> 3-Oxodecanoyl-CoA + NADH + H+ (R04743, EC 1.1.1.211, 1.1.1.35). Catalysed by enoyl-CoA hydratase/3-hydroxyacyl-CoA dehydrogenase: 121747970, 121751668, 121769224, 121771471, 121798565, 121804796.
Step 16: 3-Oxodecanoyl-CoA <=> Octanoyl-CoA + Acetyl-CoA. Octanoyl-CoA + Acetyl-CoA <=> CoA + 3-Oxodecanoyl-CoA (R03778, EC 2.3.1.16). Catalysed by acetyl-CoA acyltransferase 1: 121794487, 121797446, 121799719, 121801304, 121804481, 121805830, 121807436, 121808609.
Step 17: Octanoyl-CoA => trans-Oct-2-enoyl-CoA. Octanoyl-CoA + FAD <=> trans-Oct-2-enoyl-CoA + FADH2 (R03777, EC 1.3.3.6, 1.3.8.7). Catalysed by acyl-CoA oxidase: 121746930, 121755586, 121758986, 121759975, 121766045, 121792097, 121796146, 121799893; acyl-CoA dehydrogenase: 121768568, 121772570.
Step 18: trans-Oct-2-enoyl-CoA <=> (S)-3-Hydroxyoctanoyl-CoA. (S)-3-Hydroxyoctanoyl-CoA <=> trans-Oct-2-enoyl-CoA + H2O (R04746, EC 4.2.1.17). Catalysed by enoyl-CoA hydratase: 121796060, 121801444; enoyl-CoA hydratase/3-hydroxyacyl-CoA dehydrogenase: 121747970, 121751668, 121769224, 121771471, 121798565, 121804796.
Step 19: (S)-3-Hydroxyoctanoyl-CoA <=> 3-Oxooctanoyl-CoA. (S)-3-Hydroxyoctanoyl-CoA + NAD+ <=> 3-Oxooctanoyl-CoA + NADH + H+ (R04745, EC 1.1.1.211, 1.1.1.35). Catalysed by enoyl-CoA hydratase/3-hydroxyacyl-CoA dehydrogenase: 121747970, 121751668, 121769224, 121771471, 121798565, 121804796.
Step 20: 3-Oxooctanoyl-CoA <=> Hexanoyl-CoA + Acetyl-CoA. Hexanoyl-CoA + Acetyl-CoA <=> CoA + 3-Oxooctanoyl-CoA (R04747, EC 2.3.1.16). Catalysed by acetyl-CoA acyltransferase 1: 121794487, 121797446, 121799719, 121801304, 121804481, 121805830, 121807436, 121808609.
Step 21: Hexanoyl-CoA => trans-Hex-2-enoyl-CoA. Hexanoyl-CoA + FAD <=> trans-Hex-2-enoyl-CoA + FADH2 (R04751, EC 1.3.3.6, 1.3.8.7). Catalysed by acyl-CoA oxidase: 121746930, 121755586, 121758986, 121759975, 121766045, 121792097, 121796146, 121799893; acyl-CoA dehydrogenase: 121768568, 121772570.
Step 22: trans-Hex-2-enoyl-CoA <=> (S)-Hydroxyhexanoyl-CoA. (S)-Hydroxyhexanoyl-CoA <=> trans-Hex-2-enoyl-CoA + H2O (R04749, EC 4.2.1.17). Catalysed by enoyl-CoA hydratase: 121796060, 121801444; enoyl-CoA hydratase/3-hydroxyacyl-CoA dehydrogenase: 121747970, 121751668, 121769224, 121771471, 121798565, 121804796.
Step 23: (S)-Hydroxyhexanoyl-CoA <=> 3-Oxohexanoyl-CoA. (S)-Hydroxyhexanoyl-CoA + NAD+ <=> 3-Oxohexanoyl-CoA + NADH + H+ (R04748, EC 1.1.1.211, 1.1.1.35). Catalysed by enoyl-CoA hydratase/3-hydroxyacyl-CoA dehydrogenase: 121747970, 121751668, 121769224, 121771471, 121798565, 121804796.
Step 24: 3-Oxohexanoyl-CoA <=> Butanoyl-CoA + Acetyl-CoA. Acetyl-CoA + Butanoyl-CoA <=> CoA + 3-Oxohexanoyl-CoA (R01177, EC 2.3.1.16, 2.3.1.9). Catalysed by acetyl-CoA C-acetyltransferase: 121741941, 121744984, 121753586, 121758207, 121776322; acetyl-CoA acyltransferase 1: 121794487, 121797446, 121799719, 121801304, 121804481, 121805830, 121807436, 121808609.
Step 25: Butanoyl-CoA => Crotonoyl-CoA. Butanoyl-CoA + FAD <=> FADH2 + Crotonoyl-CoA (R01175, EC 1.3.3.6, 1.3.8.7). Catalysed by acyl-CoA oxidase: 121746930, 121755586, 121758986, 121759975, 121766045, 121792097, 121796146, 121799893; acyl-CoA dehydrogenase: 121768568, 121772570.
Step 26: Crotonoyl-CoA <=> (S)-3-Hydroxybutanoyl-CoA. (S)-3-Hydroxybutanoyl-CoA <=> Crotonoyl-CoA + H2O (R03026, EC 4.2.1.17). Catalysed by enoyl-CoA hydratase: 121796060, 121801444; enoyl-CoA hydratase/3-hydroxyacyl-CoA dehydrogenase: 121747970, 121751668, 121769224, 121771471, 121798565, 121804796.
Step 27: (S)-3-Hydroxybutanoyl-CoA <=> Acetoacetyl-CoA. (S)-3-Hydroxybutanoyl-CoA + NAD+ <=> Acetoacetyl-CoA + NADH + H+ (R01975, EC 1.1.1.35). Catalysed by enoyl-CoA hydratase/3-hydroxyacyl-CoA dehydrogenase: 121747970, 121751668, 121769224, 121771471, 121798565, 121804796.
Step 28: Acetoacetyl-CoA <=> Acetyl-CoA. 2 Acetyl-CoA <=> CoA + Acetoacetyl-CoA (R00238, EC 2.3.1.16, 2.3.1.9). Catalysed by acetyl-CoA C-acetyltransferase: 121741941, 121744984, 121753586, 121758207, 121776322; acetyl-CoA acyltransferase 1: 121794487, 121797446, 121799719, 121801304, 121804481, 121805830, 121807436, 121808609.

Further reactions:
* Hexadecanoic acid <=> Palmitoyl-CoA. ATP + Hexadecanoic acid + CoA <=> AMP + Palmitoyl-CoA + Diphosphate (R01280, EC 6.2.1.3). Catalysed by long-chain-fatty-acid---CoA ligase: LACS1 (121742041), 121748540, 121749230, 121752171, 121752248, 121775056, 121777128, 121780460, 121783253, 121784947, 121785741, 121786205, 121792335, 121795872, 121796111, 121798909, 121799555, 121801109, 121804489, 121811175.
* cis,cis-3,6-Dodecadienoyl-CoA <=> trans,cis-Lauro-2,6-dienoyl-CoA (R04756, EC 5.3.3.8). Catalysed by Delta3-Delta2-enoyl-CoA isomerase: 121761089, 121761307, 121761952, ECI1 (121762047), 121776404, 121777913.
* Primary alcohol <=> Aldehyde. Primary alcohol + NAD+ <=> Aldehyde + NADH + H+ (R00623, EC 1.1.1.1). Catalysed by alcohol dehydrogenase: 121755631, 121759310, 121766618, 121784688; S-(hydroxymethyl)glutathione dehydrogenase / alcohol dehydrogenase: 121752836, 121759132, 121762742, 121765085, 121780543, 121792682, 121793313, 121793395, 121793403, 121793419; alcohol dehydrogenase class-P: 121785827, 121804377, 121805478.
* Aldehyde <=> Fatty acid. Aldehyde + NAD+ + H2O <=> Fatty acid + NADH + H+ (R00631, EC 1.2.1.3). Catalysed by aldehyde dehydrogenase (NAD+): 121748310, 121755808, 121756856, 121758725, 121762588, 121767169, 121769907, 121774679, 121777234, 121781063, 121786119, 121787403, 121801245, 121801869, 121811165; aldehyde dehydrogenase family 7 member A1: 121769176, 121772143, 121789974, 121797122, 121801193.
* Fatty acid => omega-Hydroxy fatty acid. Fatty acid + Oxygen + [Reduced NADPH---hemoprotein reductase] <=> omega-Hydroxy fatty acid + [Oxidized NADPH---hemoprotein reductase] + H2O (R01348, EC 1.14.14.80). Catalysed by long-chain fatty acid omega-monooxygenase: 121760308, 121763840; long-chain fatty acid omega-monooxygenase: 121794838, 121798080.

This pathway is Fatty acid degradation - Salvia splendens (scarlet sage).
KEGG pathway sspl00071
Class: Metabolism > Lipid metabolism

Modules complete in this genome:
* beta-Oxidation, acyl-CoA synthesis (M00086)
* beta-Oxidation (M00087)
